Organism: Erigeron canadensis
Source: MapMan bin assignment (PLAZA 5.0)

Genes assigned to this bin (10):
ECA233G3565, ECA236G1174, ECA240G0203, ECA240G2066, ECA240G2141, ECA246G1427, ECA246G5291, ECA247G0730, ECA247G1164, ECA248G0410

MapMan bin: Carbohydrate metabolism > sucrose metabolism > degradation > invertase activities > acid beta-fructofuranosidase (CWIN)
Identifier: 3.1.4.1.1
Parent bin: Carbohydrate metabolism > sucrose metabolism > degradation > invertase activities
